A KEGG organism pathway
Organism: Streptomyces cavourensis (Prokaryotes > Bacteria > Actinomycetota > Streptomyces)
Projected from a reference pathway through KEGG orthologs, so not all of it need apply to this organism.

Genes
arc (CVT27_04830): proteasome ATPase [K13527]
prcA (CVT27_04805): proteasome subunit alpha [K03432; EC 3.4.25.1]
prcB (CVT27_04810): proteasome subunit beta [K03433; EC 3.4.25.1]

The pathway described above: Proteasome - Streptomyces cavourensis
KEGG pathway scav03050
Class: Genetic Information Processing > Folding, sorting and degradation
